# Purine metabolism - Hartmannibacter diazotrophicus
KEGG pathway hdi00230
Organism: Hartmannibacter diazotrophicus (Prokaryotes > Bacteria > Alphaproteobacteria > Hartmannibacter)
Genes are placed on KEGG's reference pathway by orthology. The organism may not use every step.
Class: Metabolism > Nucleotide metabolism

## De novo purine biosynthesis, PRPP + glutamine => IMP (module M00048, complete in this genome)
Step 1: 5-Phospho-alpha-D-ribose 1-diphosphate + L-Glutamine => 5-Phosphoribosylamine. 5-Phosphoribosylamine + Diphosphate + L-Glutamate <=> L-Glutamine + 5-Phospho-alpha-D-ribose 1-diphosphate + H2O (R01072, EC 2.4.2.14). Catalysed by amidophosphoribosyltransferase: purF (HDIA_1804).
Step 2: 5-Phosphoribosylamine => 5'-Phosphoribosylglycinamide. ATP + 5-Phosphoribosylamine + Glycine <=> ADP + Orthophosphate + 5'-Phosphoribosylglycinamide (R04144, EC 6.3.4.13). Catalysed by phosphoribosylamine---glycine ligase: purD (HDIA_1097).
Step 3: 5'-Phosphoribosylglycinamide => 5'-Phosphoribosyl-N-formylglycinamide. 10-Formyltetrahydrofolate + 5'-Phosphoribosylglycinamide <=> Tetrahydrofolate + 5'-Phosphoribosyl-N-formylglycinamide (R04325, EC 2.1.2.2). Catalysed by phosphoribosylglycinamide formyltransferase 1: purN (HDIA_2783).
Step 4: 5'-Phosphoribosyl-N-formylglycinamide => 2-(Formamido)-N1-(5'-phosphoribosyl)acetamidine. ATP + 5'-Phosphoribosyl-N-formylglycinamide + L-Glutamine + H2O <=> ADP + Orthophosphate + 2-(Formamido)-N1-(5'-phosphoribosyl)acetamidine + L-Glutamate (R04463, EC 6.3.5.3). Catalysed by phosphoribosylformylglycinamidine synthase subunit PurS: HDIA_2581; phosphoribosylformylglycinamidine synthase subunit PurQ / glutaminase: purQ (HDIA_2582); phosphoribosylformylglycinamidine synthase subunit PurL: purL_1 (HDIA_2646).
Step 5: 2-(Formamido)-N1-(5'-phosphoribosyl)acetamidine => Aminoimidazole ribotide. ATP + 2-(Formamido)-N1-(5'-phosphoribosyl)acetamidine <=> ADP + Orthophosphate + Aminoimidazole ribotide (R04208, EC 6.3.3.1). Catalysed by phosphoribosylformylglycinamidine cyclo-ligase: purM (HDIA_2782).
Step 6: Aminoimidazole ribotide => 5-Carboxyamino-1-(5-phospho-D-ribosyl)imidazole. ATP + Aminoimidazole ribotide + HCO3- <=> ADP + Orthophosphate + 5-Carboxyamino-1-(5-phospho-D-ribosyl)imidazole (R07404, EC 6.3.4.18). Catalysed by 5-(carboxyamino)imidazole ribonucleotide synthase: purK (HDIA_3667).
Step 7: 5-Carboxyamino-1-(5-phospho-D-ribosyl)imidazole <=> 1-(5-Phospho-D-ribosyl)-5-amino-4-imidazolecarboxylate (R07405, EC 5.4.99.18). Catalysed by 5-(carboxyamino)imidazole ribonucleotide mutase: purE (HDIA_3666).
Step 8: 1-(5-Phospho-D-ribosyl)-5-amino-4-imidazolecarboxylate <=> 1-(5'-Phosphoribosyl)-5-amino-4-(N-succinocarboxamide)-imidazole. ATP + 1-(5-Phospho-D-ribosyl)-5-amino-4-imidazolecarboxylate + L-Aspartate <=> ADP + Orthophosphate + 1-(5'-Phosphoribosyl)-5-amino-4-(N-succinocarboxamide)-imidazole (R04591, EC 6.3.2.6). Catalysed by phosphoribosylaminoimidazole-succinocarboxamide synthase: purC (HDIA_2580).
Step 9: 1-(5'-Phosphoribosyl)-5-amino-4-(N-succinocarboxamide)-imidazole <=> 1-(5'-Phosphoribosyl)-5-amino-4-imidazolecarboxamide. 1-(5'-Phosphoribosyl)-5-amino-4-(N-succinocarboxamide)-imidazole <=> Fumarate + 1-(5'-Phosphoribosyl)-5-amino-4-imidazolecarboxamide (R04559, EC 4.3.2.2). Catalysed by adenylosuccinate lyase: purB (HDIA_2576).
Step 10: 1-(5'-Phosphoribosyl)-5-amino-4-imidazolecarboxamide => 1-(5'-Phosphoribosyl)-5-formamido-4-imidazolecarboxamide. 10-Formyltetrahydrofolate + 1-(5'-Phosphoribosyl)-5-amino-4-imidazolecarboxamide <=> Tetrahydrofolate + 1-(5'-Phosphoribosyl)-5-formamido-4-imidazolecarboxamide (R04560, EC 2.1.2.3). Catalysed by phosphoribosylaminoimidazolecarboxamide formyltransferase / IMP cyclohydrolase: purH (HDIA_0291).
Step 11: 1-(5'-Phosphoribosyl)-5-formamido-4-imidazolecarboxamide <=> IMP. IMP + H2O <=> 1-(5'-Phosphoribosyl)-5-formamido-4-imidazolecarboxamide (R01127, EC 3.5.4.10). Catalysed by phosphoribosylaminoimidazolecarboxamide formyltransferase / IMP cyclohydrolase: purH.

## Adenine ribonucleotide degradation, AMP => Urate (module M00958, complete in this genome)
Step 1: AMP => IMP. Reaction R00181. No gene is listed for this step.
Step 2: IMP => Inosine. IMP + H2O <=> Inosine + Orthophosphate (R01126, EC 3.1.3.5). Catalysed by 5'/3'-nucleotidase: surE (HDIA_2416); 5'-nucleotidase / UDP-sugar diphosphatase: yfkN (HDIA_0969).
Step 3: From the substrate of step 1: AMP => Adenosine. AMP + H2O <=> Adenosine + Orthophosphate (R00183, EC 3.1.3.5). Catalysed by 5'/3'-nucleotidase: surE; 5'-nucleotidase / UDP-sugar diphosphatase: yfkN.
Step 4: Adenosine => Inosine. Adenosine + H2O <=> Inosine + Ammonia (R01560, EC 3.5.4.4). Catalysed by adenosine deaminase: HDIA_0667; purine-nucleoside/S-methyl-5'-thioadenosine phosphorylase / adenosine deaminase: yfiH (HDIA_3522).
Step 5: Inosine <=> Hypoxanthine. Inosine + Orthophosphate <=> Hypoxanthine + alpha-D-Ribose 1-phosphate (R01863, EC 2.4.2.1). Catalysed by purine-nucleoside phosphorylase: punA (HDIA_0661); purine-nucleoside/S-methyl-5'-thioadenosine phosphorylase / adenosine deaminase: yfiH.
Step 6: Hypoxanthine => Xanthine. Hypoxanthine + NAD+ + H2O <=> Xanthine + NADH + H+ (R01768, EC 1.17.1.4). Catalysed by xanthine dehydrogenase YagR molybdenum-binding subunit: xdhA (HDIA_0390); xanthine dehydrogenase YagS FAD-binding subunit: hcrB (HDIA_0391); xanthine dehydrogenase small subunit: hcrC (HDIA_2943); xanthine dehydrogenase large subunit: mop (HDIA_2942); xanthine dehydrogenase YagT iron-sulfur-binding subunit: coxS (HDIA_0392).
Step 7: Xanthine => Urate. Xanthine + NAD+ + H2O <=> Urate + NADH + H+ (R02103, EC 1.17.1.4). Catalysed by xanthine dehydrogenase YagR molybdenum-binding subunit: xdhA; xanthine dehydrogenase YagS FAD-binding subunit: hcrB; xanthine dehydrogenase small subunit: hcrC; xanthine dehydrogenase large subunit: mop; xanthine dehydrogenase YagT iron-sulfur-binding subunit: coxS.

## Guanine ribonucleotide biosynthesis, IMP => GDP,GTP (module M00050, complete in this genome)
Step 1: IMP => Xanthosine 5'-phosphate. IMP + NAD+ + H2O <=> Xanthosine 5'-phosphate + NADH + H+ (R01130, EC 1.1.1.205). Catalysed by IMP dehydrogenase: guaB (HDIA_1623).
Step 2: Xanthosine 5'-phosphate => GMP. ATP + Xanthosine 5'-phosphate + Ammonia <=> AMP + Diphosphate + GMP (R01230, EC 6.3.5.2). Catalysed by GMP synthase (glutamine-hydrolysing): guaA (HDIA_1628), HDIA_3709. Alternatively: ATP + Xanthosine 5'-phosphate + L-Glutamine + H2O <=> AMP + Diphosphate + GMP + L-Glutamate (R01231, EC 6.3.5.2). Catalysed by GMP synthase (glutamine-hydrolysing): guaA, HDIA_3709.
Step 3: GMP <=> GDP. ATP + GMP <=> ADP + GDP (R00332, EC 2.7.4.8). Catalysed by guanylate kinase: gmk (HDIA_1823).
Step 4: GDP <=> GTP. ATP + GDP <=> ADP + GTP (R00330, EC 2.7.4.6). Catalysed by nucleoside-diphosphate kinase: ndk (HDIA_2788).

## Adenine ribonucleotide biosynthesis, IMP => ADP,ATP (module M00049, complete in this genome)
Step 1: IMP => N6-(1,2-Dicarboxyethyl)-AMP. GTP + IMP + L-Aspartate <=> GDP + Orthophosphate + N6-(1,2-Dicarboxyethyl)-AMP (R01135, EC 6.3.4.4). Catalysed by adenylosuccinate synthase: purA (HDIA_3585).
Step 2: N6-(1,2-Dicarboxyethyl)-AMP => AMP. N6-(1,2-Dicarboxyethyl)-AMP <=> Fumarate + AMP (R01083, EC 4.3.2.2). Catalysed by adenylosuccinate lyase: purB.
Step 3: AMP <=> ADP. ATP + AMP <=> 2 ADP (R00127, EC 2.7.4.3). Catalysed by adenylate kinase: adk (HDIA_2511).
Step 4: ADP <=> ATP. ATP + NDP <=> ADP + Nucleoside triphosphate (R00331, EC 2.7.4.6). Catalysed by nucleoside-diphosphate kinase: ndk.

## Purine degradation, xanthine => urea (module M00546, partly present)
Step 1: Xanthine => Urate. Reaction R02103 (xdhA, hcrB, hcrC, mop, coxS), as in step 7 of module M00958.
Step 2: Urate => 5-Hydroxyisourate. Urate + NADH + H+ + Oxygen <=> 5-Hydroxyisourate + NAD+ + H2O (R09514, EC 1.14.13.113). Catalysed by FAD-dependent urate hydroxylase: HDIA_0374.
Step 3: 5-Hydroxyisourate => 5-Hydroxy-2-oxo-4-ureido-2,5-dihydro-1H-imidazole-5-carboxylate. 5-Hydroxyisourate + H2O <=> 5-Hydroxy-2-oxo-4-ureido-2,5-dihydro-1H-imidazole-5-carboxylate (R06601, EC 3.5.2.17). Catalysed by 5-hydroxyisourate hydrolase: pucM (HDIA_2944).
Step 4: 5-Hydroxy-2-oxo-4-ureido-2,5-dihydro-1H-imidazole-5-carboxylate => (S)-Allantoin. 5-Hydroxy-2-oxo-4-ureido-2,5-dihydro-1H-imidazole-5-carboxylate <=> (S)-Allantoin + CO2 (R06604, EC 4.1.1.97). Catalysed by 2-oxo-4-hydroxy-4-carboxy-5-ureidoimidazoline decarboxylase: pucL (HDIA_2935), uao (HDIA_3208).
Step 5: (S)-Allantoin <=> Allantoate. (S)-Allantoin + H2O <=> Allantoate (R02425, EC 3.5.2.5). Catalysed by allantoinase: HDIA_2438.
Step 6: Allantoate <=> Urea. Reaction R02422. No gene is listed for this step.

## Deoxyribonucleotide biosynthesis, ADP/GDP/CDP/UDP => dATP/dGTP/dCTP/dUTP (module M00053, partly present)
Step 1: ADP => dADP. dADP + Thioredoxin disulfide + H2O <=> Thioredoxin + ADP (R02017, EC 1.17.4.1). Catalysed by ribonucleoside-diphosphate reductase alpha chain: nrdJ_1 (HDIA_0846), nrdJ_2 (HDIA_1872).
Step 2: dADP <=> dATP. ATP + dADP <=> ADP + dATP (R01137, EC 2.7.4.6). Catalysed by nucleoside-diphosphate kinase: ndk.
Step 3: New starting compound: GDP => dGDP. dGDP + Thioredoxin disulfide + H2O <=> GDP + Thioredoxin (R02019, EC 1.17.4.1). Catalysed by ribonucleoside-diphosphate reductase alpha chain: nrdJ_1, nrdJ_2.
Step 4: dGDP <=> dGTP. ATP + dGDP <=> ADP + dGTP (R01857, EC 2.7.4.6). Catalysed by nucleoside-diphosphate kinase: ndk.
Step 5: New starting compound: CDP => dCDP. dCDP + Thioredoxin disulfide + H2O <=> Thioredoxin + CDP (R02024, EC 1.17.4.1). Catalysed by ribonucleoside-diphosphate reductase alpha chain: nrdJ_1, nrdJ_2.
Step 6: dCDP => dCTP. ATP + dCDP <=> ADP + dCTP (R02326, EC 2.7.4.6). Catalysed by nucleoside-diphosphate kinase: ndk.
Step 7: New starting compound: UDP => dUDP. dUDP + Thioredoxin disulfide + H2O <=> Thioredoxin + UDP (R02018, EC 1.17.4.1). Catalysed by ribonucleoside-diphosphate reductase alpha chain: nrdJ_1, nrdJ_2.
Step 8: dUDP => dUTP. ATP + dUDP <=> ADP + dUTP (R02331, EC 2.7.4.6). Catalysed by nucleoside-diphosphate kinase: ndk.

## Guanine ribonucleotide degradation, GMP => Urate (module M00959, partly present)
Step 1: GMP => Guanosine. GMP + H2O <=> Guanosine + Orthophosphate (R01227, EC 3.1.3.5). Catalysed by 5'/3'-nucleotidase: surE; 5'-nucleotidase / UDP-sugar diphosphatase: yfkN.
Step 2: Guanosine <=> Guanine. Guanosine + Orthophosphate <=> Guanine + alpha-D-Ribose 1-phosphate (R02147, EC 2.4.2.1). Catalysed by purine-nucleoside phosphorylase: punA; purine-nucleoside/S-methyl-5'-thioadenosine phosphorylase / adenosine deaminase: yfiH.
Step 3: Guanine => Xanthine. Reaction R01676. No gene is listed for this step.
Step 4: Xanthine => Urate. Reaction R02103 (xdhA, hcrB, hcrC, mop, coxS), as in step 7 of module M00958.

## Further reactions
- D-Ribose 5-phosphate => 5-Phospho-alpha-D-ribose 1-diphosphate. ATP + D-Ribose 5-phosphate <=> AMP + 5-Phospho-alpha-D-ribose 1-diphosphate (R01049, EC 2.7.6.1). Catalysed by ribose-phosphate pyrophosphokinase: prs (HDIA_3525).
- AMP => Adenine. AMP + H2O <=> Adenine + D-Ribose 5-phosphate (R00182, EC 3.2.2.4). Catalysed by AMP nucleosidase: amn (HDIA_1132).
- Adenine => Hypoxanthine. Adenine + H2O <=> Hypoxanthine + Ammonia (R01244, EC 3.5.4.2). Catalysed by adenine deaminase: adeC (HDIA_1557).
- Hypoxanthine => IMP. IMP + Diphosphate <=> Hypoxanthine + 5-Phospho-alpha-D-ribose 1-diphosphate (R01132, EC 2.4.2.8). Catalysed by hypoxanthine phosphoribosyltransferase: hpt (HDIA_4372).
- Adenine <=> Deoxyadenosine. Deoxyadenosine + Orthophosphate <=> Adenine + 2-Deoxy-D-ribose 1-phosphate (R02557, EC 2.4.2.1). Catalysed by purine-nucleoside phosphorylase: punA.
- dAMP <=> dADP. ATP + dAMP <=> ADP + dADP (R01547, EC 2.7.4.3). Catalysed by adenylate kinase: adk.
- dAMP <=> Deoxyadenosine. dAMP + H2O <=> Deoxyadenosine + Orthophosphate (R02088, EC 3.1.3.5, 3.1.3.89). Catalysed by 5'/3'-nucleotidase: surE; 5'-nucleotidase: HDIA_1180; 5'-nucleotidase / UDP-sugar diphosphatase: yfkN.
- Deoxyadenosine => Deoxyinosine. Deoxyadenosine + H2O <=> Deoxyinosine + Ammonia (R02556, EC 3.5.4.4). Catalysed by adenosine deaminase: HDIA_0667.
- Deoxyinosine <=> Hypoxanthine. Deoxyinosine + Orthophosphate <=> Hypoxanthine + 2-Deoxy-D-ribose 1-phosphate (R02748, EC 2.4.2.1). Catalysed by purine-nucleoside phosphorylase: punA.
- Adenosine <=> Adenine. Adenosine + Orthophosphate <=> Adenine + alpha-D-Ribose 1-phosphate (R01561, EC 2.4.2.1). Catalysed by purine-nucleoside phosphorylase: punA; purine-nucleoside/S-methyl-5'-thioadenosine phosphorylase / adenosine deaminase: yfiH.
- Xanthine => Xanthosine 5'-phosphate. Xanthosine 5'-phosphate + Diphosphate <=> Xanthine + 5-Phospho-alpha-D-ribose 1-diphosphate (R02142, EC 2.4.2.22, 2.4.2.8). Catalysed by hypoxanthine phosphoribosyltransferase: hpt; xanthine phosphoribosyltransferase: gpt (HDIA_2550).
- Xanthosine 5'-phosphate => Xanthosine. Xanthosine 5'-phosphate + H2O <=> Xanthosine + Orthophosphate (R02719, EC 3.1.3.5). Catalysed by 5'/3'-nucleotidase: surE; 5'-nucleotidase / UDP-sugar diphosphatase: yfkN.
- Xanthosine <=> Xanthine. Xanthosine + Orthophosphate <=> Xanthine + alpha-D-Ribose 1-phosphate (R02297, EC 2.4.2.1). Catalysed by purine-nucleoside phosphorylase: punA.
- (S)-Allantoin <=> (R)(-)-Allantoin (R03925, EC 5.1.99.3). Catalysed by allantoin racemase: HDIA_1496, HDIA_3104, HDIA_3286, HDIA_3560.
- Allantoate => (S)-Ureidoglycine. Allantoate + H2O <=> (S)-Ureidoglycine + Ammonia + CO2 (R02423, EC 3.5.3.9). Catalysed by allantoate deiminase: amaB_2 (HDIA_2934).
- (S)-Ureidoglycolate <=> Urea + Glyoxylate. (S)-Ureidoglycolate <=> Glyoxylate + Urea (R00776, EC 4.3.2.3). Catalysed by ureidoglycolate lyase: allA (HDIA_4553).
- Urea => HCO3- + Ammonia. Urea + 2 H2O <=> HCO3- + 2 Ammonia (R13420, EC 3.5.1.5). Catalysed by urease subunit alpha: ureC1 (HDIA_4382); urease subunit beta: ureB1 (HDIA_4379); urease subunit gamma: ureA (HDIA_4378).
- Oxamate => Oxalate + Ammonia. Oxamate + H2O <=> Oxalate + Ammonia (R11617, EC 3.5.1.126). Catalysed by oxamate amidohydrolase: ywrD_2 (HDIA_4118).
- ATP => AMP. ATP + H2O <=> AMP + Diphosphate (R00087, EC 3.6.1.9). Catalysed by nucleoside triphosphate diphosphatase: mazG (HDIA_2330).
- ATP => 3',5'-Cyclic AMP. ATP <=> 3',5'-Cyclic AMP + Diphosphate (R00089, EC 4.6.1.1). Catalysed by adenylate cyclase: cyaA_2 (HDIA_1950), HDIA_2174, cya (HDIA_2185), cyaA_3 (HDIA_2223), cyaA_4 (HDIA_2822), HDIA_3812, cyaA_5 (HDIA_3836), cyaA_6 (HDIA_4210), cyaA_7 (HDIA_P0071).
- 3',5'-Cyclic AMP => AMP. 3',5'-Cyclic AMP + H2O <=> AMP (R00191, EC 3.1.4.53). Catalysed by 3',5'-cyclic-AMP phosphodiesterase: HDIA_3074.
- Guanine => GMP. GMP + Diphosphate <=> Guanine + 5-Phospho-alpha-D-ribose 1-diphosphate (R01229, EC 2.4.2.22, 2.4.2.8). Catalysed by hypoxanthine phosphoribosyltransferase: hpt; xanthine phosphoribosyltransferase: gpt.
- dGTP => dGMP. dGTP + H2O <=> dGMP + Diphosphate (R01855, EC 3.6.1.-). Catalysed by XTP/dITP diphosphohydrolase: HDIA_4804.
- dGMP <=> Deoxyguanosine. dGMP + H2O <=> Deoxyguanosine + Orthophosphate (R01968, EC 3.1.3.5, 3.1.3.89). Catalysed by 5'/3'-nucleotidase: surE; 5'-nucleotidase: HDIA_1180; 5'-nucleotidase / UDP-sugar diphosphatase: yfkN.
- dGMP <=> dGDP. ATP + dGMP <=> ADP + dGDP (R02090, EC 2.7.4.8). Catalysed by guanylate kinase: gmk.
- N6-Succino-2-amino-2'-deoxyadenylate => dZMP. N6-Succino-2-amino-2'-deoxyadenylate <=> dZMP + Fumarate (R12851, EC 4.3.2.2). Catalysed by adenylosuccinate lyase: purB.
- dZMP => dZDP. dZMP + ATP <=> dZDP + ADP (R12852, EC 2.7.4.8). Catalysed by guanylate kinase: gmk.
- dZDP => dZTP. dZDP + ATP <=> dZTP + ADP (R12853, EC 2.7.4.6). Catalysed by nucleoside-diphosphate kinase: ndk.
- Deoxyguanosine <=> Guanine. Deoxyguanosine + Orthophosphate <=> Guanine + 2-Deoxy-D-ribose 1-phosphate (R01969, EC 2.4.2.1). Catalysed by purine-nucleoside phosphorylase: punA.
- dGTP => Deoxyguanosine. dGTP + H2O <=> Deoxyguanosine + Triphosphate (R01856, EC 3.1.5.1). Catalysed by dGTPase: dgt (HDIA_2405).
- GTP => GMP. GTP + H2O <=> GMP + Diphosphate (R00426, EC 3.6.1.9). Catalysed by nucleoside triphosphate diphosphatase: mazG.
- GTP => Guanosine 3'-diphosphate 5'-triphosphate. ATP + GTP <=> AMP + Guanosine 3'-diphosphate 5'-triphosphate (R00429, EC 2.7.6.5). Catalysed by GTP diphosphokinase / guanosine-3',5'-bis(diphosphate) 3'-diphosphatase: rsh (HDIA_2754).
- Guanosine 3'-diphosphate 5'-triphosphate <=> Guanosine 3',5'-bis(diphosphate). Guanosine 3'-diphosphate 5'-triphosphate + H2O <=> Guanosine 3',5'-bis(diphosphate) + Orthophosphate (R03409, EC 3.6.1.11, 3.6.1.40). Catalysed by exopolyphosphatase / guanosine-5'-triphosphate,3'-diphosphate pyrophosphatase: ppx (HDIA_1620), gppA (HDIA_2776).
- Guanosine 3',5'-bis(diphosphate) <=> GDP. Guanosine 3',5'-bis(diphosphate) + H2O <=> GDP + Diphosphate (R00336, EC 3.1.7.2). Catalysed by GTP diphosphokinase / guanosine-3',5'-bis(diphosphate) 3'-diphosphatase: rsh.
- GTP => 3',5'-Cyclic GMP. GTP <=> 3',5'-Cyclic GMP + Diphosphate (R00434, EC 4.6.1.1). Catalysed by adenylate cyclase: cyaA_2, HDIA_2174, cya, cyaA_3, cyaA_4, HDIA_3812, cyaA_5, cyaA_6, cyaA_7.
- IDP <=> ITP. ATP + IDP <=> ADP + ITP (R00722, EC 2.7.4.6). Catalysed by nucleoside-diphosphate kinase: ndk.
- ITP => IMP. ITP + H2O <=> IMP + Diphosphate (R00720, EC 3.6.1.66). Catalysed by XTP/dITP diphosphohydrolase: HDIA_4804; nucleoside triphosphate diphosphatase: mazG.
- alpha-D-Ribose 1-phosphate <=> D-Ribose 5-phosphate (R01057, EC 5.4.2.2, 5.4.2.7). Catalysed by phosphoglucomutase: pgm (HDIA_2759); phosphopentomutase: deoB (HDIA_0663); phosphomannomutase / phosphoglucomutase: algC (HDIA_4614).
- XTP => Xanthosine 5'-phosphate. XTP + H2O <=> Xanthosine 5'-phosphate + Diphosphate (R02720, EC 3.6.1.66). Catalysed by XTP/dITP diphosphohydrolase: HDIA_4804.
- dIDP <=> dITP. ATP + dIDP <=> ADP + dITP (R03530, EC 2.7.4.6). Catalysed by nucleoside-diphosphate kinase: ndk.
- dITP => 2'-Deoxyinosine 5'-phosphate. dITP + H2O <=> 2'-Deoxyinosine 5'-phosphate + Diphosphate (R03531, EC 3.6.1.66). Catalysed by XTP/dITP diphosphohydrolase: HDIA_4804.
- 2',3'-Cyclic AMP => 3'-AMP. 2',3'-Cyclic AMP + H2O <=> 3'-AMP (R03537, EC 3.1.4.16). Catalysed by 2',3'-cyclic-nucleotide 2'-phosphodiesterase: HDIA_3629.
- 3'-AMP => Adenosine. 3'-AMP + H2O <=> Adenosine + Orthophosphate (R01562, EC 3.1.3.6). Catalysed by 5'/3'-nucleotidase: surE.
- 2',3'-Cyclic GMP => Guanosine 3'-phosphate. 2',3'-Cyclic GMP + H2O <=> Guanosine 3'-phosphate (R05135, EC 3.1.4.16). Catalysed by 2',3'-cyclic-nucleotide 2'-phosphodiesterase: HDIA_3629.
- Guanosine 3'-phosphate => Guanosine. Guanosine 3'-phosphate + H2O <=> Guanosine + Orthophosphate (R02148, EC 3.1.3.6). Catalysed by 5'/3'-nucleotidase: surE.
- Sulfate => Adenylyl sulfate. ATP + Sulfate <=> Diphosphate + Adenylyl sulfate (R00529, EC 2.7.7.4). Catalysed by bifunctional enzyme CysN/CysC: cysNC (HDIA_4694); sulfate adenylyltransferase subunit 2: cysD (HDIA_4693).
- Adenylyl sulfate => 3'-Phosphoadenylyl sulfate. ATP + Adenylyl sulfate <=> ADP + 3'-Phosphoadenylyl sulfate (R00509, EC 2.7.1.25). Catalysed by bifunctional enzyme CysN/CysC: cysNC.

## Other genes on the map
- amaB_3 (HDIA_4555): N-carbamoyl-L-amino acid hydrolase [K06016; EC 3.5.1.6, 3.5.1.87]

## Modules complete in this genome
- De novo purine biosynthesis, PRPP + glutamine => IMP (M00048)
- Adenine ribonucleotide biosynthesis, IMP => ADP,ATP (M00049)
- Guanine ribonucleotide biosynthesis, IMP => GDP,GTP (M00050)
- PRPP biosynthesis, ribose-5P => PRPP (M00005)
- Adenine ribonucleotide degradation, AMP => Urate (M00958)
